Clusters of the STRING functional association network
Organism: Arachis hypogaea

Mixed, incl. Photosystem II PsbX, and Photosystem II PsbO, manganese-stabilising: Ahy_A10g049736, Ahy_B05g073817, Ahy_A07g035023, Ahy_A07g035371, Ahy_A03g013895, Ahy_A02g009518, Ahy_A01g004653
Photosystem II reaction center, and Oxygen evolving activity: Ahy_B09g097833, Ahy_B05g077708, Ahy_B02g059672, Ahy_A09g044990, Ahy_A08g038324, Ahy_A07g031238, Ahy_A07g031594, Ahy_A05g024026, Ahy_A04g018369, Ahy_A04g020154, Ahy_A03g013590, Ahy_A01g004372
Photosystem II reaction center: Ahy_B09g097833, Ahy_B05g077708, Ahy_A07g031594, Ahy_A04g018369, Ahy_A03g013590
Mixed, incl. Photosystem II cytochrome b559, alpha subunit, and Photosystem II PsbT: Ahy_B02g059672, Ahy_A09g044990, Ahy_A05g024026, Ahy_A04g020154, Ahy_A01g004372
Mixed, incl. Photosystem II cytochrome b559, alpha subunit, and Photosystem II CP43 reaction centre protein superfamily: A0A444WQ37, Ahy_B06g084721, Ahy_B01g051449, Ahy_A07g032134, Ahy_A07g035858
Mixed, incl. Dynein complex, and Dynein complex binding: Ahy_B08g089004, Ahy_B06g080678, Ahy_B05g076212, Ahy_B03g062479, Ahy_B03g064381, Ahy_B03g066005, Ahy_B02g057525, Ahy_B01g051824, Ahy_B01g057075, Ahy_A10g047305, Ahy_A08g040177, Ahy_A08g040252, Ahy_A08g041226, Ahy_A07g034085, Ahy_A06g027119, Ahy_A05g023879, Ahy_A04g017161, Ahy_A01g000830, Ahy_A01g000989
Photosystem II protein, and Oxygen evolving activity: Ahy_B10g103812, Ahy_B10g105447, Ahy_B09g099478, Ahy_B04g070372, Ahy_B01g053429, Ahy_A09g044406
Electron transporter, transferring electrons within the cyclic electron transport pathway of photosynthesis activity: Ahy_B10g102915, Ahy_B09g096241, Ahy_B08g094038, Ahy_B05g077484, Ahy_A09g043260, Ahy_A08g038212, Ahy_A05g024840, Ahy_A03g010338, Ahy_A02g007512, Ahy_A02g008511
Photosystem II CP43 reaction centre protein superfamily, and Photosynthetic reaction centre, L/M: Ahy_B10g102915, Ahy_A09g043260, Ahy_A03g010338, Ahy_A02g007512, Ahy_A02g008511
Dynein complex, and Dynein complex binding: Ahy_B08g089004, Ahy_B06g080678, Ahy_B05g076212, Ahy_B03g064381, Ahy_B03g066005, Ahy_B01g051824, Ahy_A10g047305, Ahy_A08g040252, Ahy_A08g041226, Ahy_A07g034085, Ahy_A05g023879, Ahy_A04g017161, Ahy_A01g000989
Mixed, incl. Photosystem II CP47 reaction centre protein, and Photosystem II cytochrome b559, alpha subunit: Ahy_B09g096241, Ahy_B08g094038, Ahy_B05g077484, Ahy_A08g038212, Ahy_A05g024840
Mixed, incl. Dynein complex binding, and NudC family: Ahy_B08g089004, Ahy_B06g080678, Ahy_B05g076212, Ahy_B03g066005, Ahy_B01g051824, Ahy_A08g041226, Ahy_A07g034085, Ahy_A05g023879
Electron transporter, transferring electrons within cytochrome b6/f complex of photosystem II activity, and Integral component of thylakoid membrane: petG, Ahy_B10g104679, Ahy_B09g099421, Ahy_B08g093619, Ahy_B06g082973, Ahy_B04g073408, Ahy_B03g061994, Ahy_B01g054544, Ahy_A09g045229, Ahy_A07g034612, Ahy_A04g017782, Ahy_A03g010201, Ahy_A03g011448, Ahy_A03g011457, Ahy_A03g012633, Ahy_A02g006109, Ahy_A01g002248
Electron transporter, transferring electrons within cytochrome b6/f complex of photosystem II activity, and Integral component of thylakoid membrane: Ahy_B10g104679, Ahy_B08g093619, Ahy_B06g082973, Ahy_B03g061994, Ahy_A09g045229, Ahy_A07g034612, Ahy_A04g017782, Ahy_A03g011457, Ahy_A03g012633, Ahy_A02g006109, Ahy_A01g002248
Electron transporter, transferring electrons within cytochrome b6/f complex of photosystem II activity: Ahy_B08g093619, Ahy_A04g017782, Ahy_A03g011457, Ahy_A03g012633, Ahy_A02g006109
Photosynthetic reaction centre, L/M, and Photosystem II PsbM: psbM, Ahy_B09g097220, Ahy_B08g091408, Ahy_B08g092925, Ahy_B04g070737, Ahy_A02g008157, Ahy_B02g060524, Ahy_A10g049701, Ahy_A09g045012, Ahy_A08g037510, Ahy_A07g032143, Ahy_A07g035269, Ahy_A07g035707, Ahy_A06g026397, Ahy_A05g023269, Ahy_A05g025796, Ahy_A03g010339, Ahy_A02g007514, Ahy_A02g009952, Ahy_A01g004370
Photosynthetic reaction centre, L/M: Ahy_B09g097220, Ahy_B08g091408, Ahy_B08g092925, Ahy_B04g070737, Ahy_A10g049701, Ahy_A09g045012, Ahy_A07g032143, Ahy_A07g035707, Ahy_A05g023269, Ahy_A05g025796, Ahy_A03g010339
Photosynthetic reaction centre, L/M: Ahy_B09g097220, Ahy_B08g092925, Ahy_A09g045012, Ahy_A07g032143, Ahy_A07g035707, Ahy_A05g023269
Photosystem II PsbM, and Photosystem II 10 kDa phosphoprotein: psbM, Ahy_A02g008157, Ahy_A08g037510, Ahy_A07g035269, Ahy_A02g007514, Ahy_A01g004370
Photosystem I: psaI, psaJ, Ahy_B10g104356, Ahy_B09g094509, Ahy_B09g094563, Ahy_B09g095808, Ahy_B09g096572, Ahy_B09g097975, Ahy_B09g100114, Ahy_B08g091607, Ahy_B08g093864, Ahy_B08g094231, Ahy_B07g087905, Ahy_B06g081636, Ahy_B06g081934, Ahy_B06g083544, Ahy_B05g074062, Ahy_B04g069805, Ahy_B04g073683, Ahy_B03g065320, Ahy_B03g068862, Ahy_B02g057742, Ahy_B02g058968, Ahy_B01g052709, Ahy_A10g048549, Ahy_A10g049670, Ahy_A09g042345, Ahy_A09g042661, Ahy_A09g045850, Ahy_A09g046508, Ahy_A08g037903, Ahy_A08g038877, Ahy_A08g038876, Ahy_A08g039529, Ahy_A08g040317, Ahy_A08g041327, Ahy_A07g031002, Ahy_A07g031962, Ahy_A07g036710, Ahy_A07g036750, Ahy_A06g027744, Ahy_A06g027829, Ahy_A06g029698, Ahy_A05g021706, Ahy_A05g021753, Ahy_A04g018035, Ahy_A04g020673, Ahy_A04g020893, Ahy_A03g013526, Ahy_A03g013747, Ahy_A02g008241, Ahy_A02g009618, Ahy_A01g003724, Ahy_A01g004097
Photosystem I: psaI, psaJ, Ahy_B10g104356, Ahy_B09g094509, Ahy_B09g094563, Ahy_B09g100114, Ahy_B08g093864, Ahy_B08g094231, Ahy_B07g087905, Ahy_B06g081636, Ahy_B05g074062, Ahy_B04g069805, Ahy_B04g073683, Ahy_B03g065320, Ahy_B03g068862, Ahy_B02g057742, Ahy_B02g058968, Ahy_B01g052709, Ahy_A10g048549, Ahy_A10g049670, Ahy_A09g042661, Ahy_A09g045850, Ahy_A08g037903, Ahy_A08g038877, Ahy_A08g038876, Ahy_A08g039529, Ahy_A08g041327, Ahy_A07g031002, Ahy_A07g036710, Ahy_A06g027744, Ahy_A06g027829, Ahy_A06g029698, Ahy_A05g021706, Ahy_A05g021753, Ahy_A04g018035, Ahy_A04g020673, Ahy_A04g020893, Ahy_A03g013526, Ahy_A03g013747, Ahy_A02g008241, Ahy_A02g009618, Ahy_A01g003724
Photosystem I: psaI, psaJ, Ahy_B10g104356, Ahy_B09g094509, Ahy_B09g094563, Ahy_B09g100114, Ahy_B08g093864, Ahy_B08g094231, Ahy_B07g087905, Ahy_B06g081636, Ahy_B04g069805, Ahy_B04g073683, Ahy_B03g065320, Ahy_B03g068862, Ahy_B02g057742, Ahy_B02g058968, Ahy_B01g052709, Ahy_A10g048549, Ahy_A10g049670, Ahy_A09g042661, Ahy_A09g045850, Ahy_A08g037903, Ahy_A08g039529, Ahy_A08g041327, Ahy_A07g031002, Ahy_A07g036710, Ahy_A06g027744, Ahy_A06g027829, Ahy_A06g029698, Ahy_A05g021706, Ahy_A05g021753, Ahy_A04g018035, Ahy_A04g020673, Ahy_A04g020893, Ahy_A03g013747, Ahy_A02g009618, Ahy_A01g003724
Photosynthesis, light harvesting in photosystem I, and Photosystem I reaction center: Ahy_B10g104356, Ahy_B09g094509, Ahy_B09g094563, Ahy_B09g100114, Ahy_B08g093864, Ahy_B08g094231, Ahy_B06g081636, Ahy_B04g073683, Ahy_B03g065320, Ahy_B03g068862, Ahy_B02g057742, Ahy_B02g058968, Ahy_B01g052709, Ahy_A10g048549, Ahy_A10g049670, Ahy_A09g045850, Ahy_A08g037903, Ahy_A08g039529, Ahy_A08g041327, Ahy_A07g031002, Ahy_A06g027744, Ahy_A06g027829, Ahy_A06g029698, Ahy_A05g021706, Ahy_A05g021753, Ahy_A04g018035, Ahy_A04g020673, Ahy_A04g020893, Ahy_A03g013747, Ahy_A02g009618, Ahy_A01g003724
Chlorophyll A-B binding protein, plant and chromista, and Photosystem I reaction center: Ahy_B10g104356, Ahy_B08g094231, Ahy_B04g073683, Ahy_B03g065320, Ahy_B02g057742, Ahy_B02g058968, Ahy_B01g052709, Ahy_A10g049670, Ahy_A09g045850, Ahy_A08g037903, Ahy_A08g039529, Ahy_A08g041327, Ahy_A07g031002, Ahy_A05g021706, Ahy_A05g021753, Ahy_A04g020673, Ahy_A02g009618
Mixed, incl. Photosystem I reaction center, and Photosystem I psaG / psaK: Ahy_B10g104356, Ahy_B04g073683, Ahy_B02g057742, Ahy_B02g058968, Ahy_B01g052709, Ahy_A10g049670, Ahy_A08g039529, Ahy_A08g041327, Ahy_A07g031002, Ahy_A05g021706, Ahy_A05g021753, Ahy_A04g020673
Mixed, incl. Photosystem I psaG / psaK, and Photosystem I PsaO: Ahy_B02g058968, Ahy_B01g052709, Ahy_A10g049670, Ahy_A08g039529, Ahy_A05g021706, Ahy_A04g020673
Photosystem I reaction centre subunit XI, and Chlorophyll A-B binding protein, plant and chromista: Ahy_B04g073683, Ahy_B02g057742, Ahy_A08g041327, Ahy_A07g031002, Ahy_A05g021753
Mixed, incl. Photosystem I reaction centre subunit VIII superfamily, and Pigment binding: Ahy_B08g094231, Ahy_B03g065320, Ahy_A09g045850, Ahy_A08g037903, Ahy_A02g009618
Mixed, incl. Photosystem I reaction center, and Photosystem I psaG / psaK: Ahy_B09g094509, Ahy_B09g094563, Ahy_B09g100114, Ahy_B08g093864, Ahy_B06g081636, Ahy_B03g068862, Ahy_A10g048549, Ahy_A06g027829, Ahy_A04g018035, Ahy_A04g020893, Ahy_A01g003724
Mixed, incl. Photosystem I psaG / psaK, and Photosystem I PsaO: Ahy_B09g094509, Ahy_B09g100114, Ahy_B08g093864, Ahy_A06g027829, Ahy_A04g020893, Ahy_A01g003724
Mixed, incl. Photosystem I reaction centre subunit XI, and Photosystem I reaction centre subunit N superfamily: Ahy_B09g094563, Ahy_B06g081636, Ahy_B03g068862, Ahy_A10g048549, Ahy_A04g018035
Photosystem I reaction centre subunit VIII superfamily, and Photosystem I reaction center: psaI, psaJ, Ahy_B07g087905, Ahy_B04g069805, Ahy_A07g036710
Mixed, incl. PsaD, and Photosystem I PsaE, reaction centre subunit IV: Ahy_B09g095808, Ahy_B09g096572, Ahy_B09g097975, Ahy_B08g091607, Ahy_A07g031962
Mixed, incl. Photosynthetic electron transport in photosystem I, and Nitrite reductase complex [NAD(P)H]: A0A444WQ02, Ahy_B10g104461, Ahy_B09g094627, Ahy_B09g099587, Ahy_B08g093145, Ahy_B08g094452, Ahy_B06g080826, Ahy_B06g084285, Ahy_B06g085504, Ahy_B05g077231, Ahy_B04g070397, Ahy_B03g061918, Ahy_B03g063446, Ahy_B03g068857, Ahy_B01g051562, Ahy_B01g051698, Ahy_A10g048413, Ahy_A09g041825, Ahy_A09g045088, Ahy_A09g046704, Ahy_A08g040031, Ahy_A08g041320, Ahy_A07g031457, Ahy_A07g033814, Ahy_A07g037317, Ahy_A06g027222, Ahy_A06g029266, Ahy_A06g030349, Ahy_A05g024439, Ahy_A03g010259, Ahy_A03g011910, Ahy_A03g015628, Ahy_A01g004206, Ahy_A01g004320
Mixed, incl. Photosynthetic electron transport in photosystem I, and Nitrite reductase complex [NAD(P)H]: Ahy_B10g104461, Ahy_B09g094627, Ahy_B09g099587, Ahy_B08g093145, Ahy_B08g094452, Ahy_B06g080826, Ahy_B06g084285, Ahy_B06g085504, Ahy_B05g077231, Ahy_B03g061918, Ahy_B03g063446, Ahy_B03g068857, Ahy_B01g051562, Ahy_B01g051698, Ahy_A10g048413, Ahy_A09g041825, Ahy_A09g045088, Ahy_A09g046704, Ahy_A08g040031, Ahy_A08g041320, Ahy_A07g033814, Ahy_A07g037317, Ahy_A06g029266, Ahy_A05g024439, Ahy_A03g010259, Ahy_A03g011910, Ahy_A01g004206, Ahy_A01g004320
Photosynthetic electron transport in photosystem I, and Nitrite reductase complex [NAD(P)H]: Ahy_B09g094627, Ahy_B09g099587, Ahy_B08g093145, Ahy_B08g094452, Ahy_B06g084285, Ahy_B05g077231, Ahy_B03g061918, Ahy_B03g063446, Ahy_B03g068857, Ahy_B01g051562, Ahy_B01g051698, Ahy_A09g041825, Ahy_A09g046704, Ahy_A08g040031, Ahy_A08g041320, Ahy_A07g033814, Ahy_A07g037317, Ahy_A06g029266, Ahy_A05g024439, Ahy_A03g010259, Ahy_A03g011910, Ahy_A01g004206, Ahy_A01g004320
Mixed, incl. Nitrite reductase complex [NAD(P)H], and Photosynthetic electron transport in photosystem I: Ahy_B06g084285, Ahy_B03g061918, Ahy_B03g068857, Ahy_B01g051562, Ahy_A09g041825, Ahy_A09g046704, Ahy_A08g040031, Ahy_A07g033814, Ahy_A07g037317, Ahy_A05g024439, Ahy_A03g011910, Ahy_A01g004320
Mixed, incl. Photosynthetic NDH subunit of subcomplex B 1, chloroplastic, and Photosynthetic NDH subunit of subcomplex B 5, chloroplastic: Ahy_B06g084285, Ahy_B03g068857, Ahy_A09g046704, Ahy_A07g037317, Ahy_A01g004320
Nitrite reductase complex [NAD(P)H], and Photosynthetic electron transport in photosystem I: Ahy_B09g094627, Ahy_B09g099587, Ahy_B08g093145, Ahy_B08g094452, Ahy_B05g077231, Ahy_B03g063446, Ahy_B01g051698, Ahy_A08g041320, Ahy_A06g029266, Ahy_A03g010259, Ahy_A01g004206
Mixed, incl. Photosynthetic NDH subunit of subcomplex B 1, chloroplastic, and Photosynthetic NDH subunit of subcomplex B 5, chloroplastic: Ahy_B09g094627, Ahy_B08g094452, Ahy_B01g051698, Ahy_A08g041320, Ahy_A06g029266
